# Phenylalanine, tyrosine and tryptophan biosynthesis - Sphaerochaeta pleomorpha
KEGG pathway sgp00400
Organism: Sphaerochaeta pleomorpha (Prokaryotes > Bacteria > Spirochaetota > Sphaerochaeta)
The steps and any description are KEGG's general ones. This genome's genes are matched to them by orthology.
Class: Metabolism > Amino acid metabolism

Shikimate pathway, phosphoenolpyruvate + erythrose-4P => chorismate (module M00022, complete in this genome)
1. Phosphoenolpyruvate + D-Erythrose 4-phosphate => 2-Dehydro-3-deoxy-D-arabino-heptonate 7-phosphate. Phosphoenolpyruvate + D-Erythrose 4-phosphate + H2O <=> 2-Dehydro-3-deoxy-D-arabino-heptonate 7-phosphate + Orthophosphate (R01826, EC 2.5.1.54). Catalysed by 3-deoxy-7-phosphoheptulonate synthase: SpiGrapes_3263; 3-deoxy-7-phosphoheptulonate synthase: SpiGrapes_1882.
2. 2-Dehydro-3-deoxy-D-arabino-heptonate 7-phosphate => 3-Dehydroquinate. 2-Dehydro-3-deoxy-D-arabino-heptonate 7-phosphate <=> 3-Dehydroquinate + Orthophosphate (R03083, EC 4.2.3.4). Catalysed by 3-dehydroquinate synthase: SpiGrapes_0476.
3. 3-Dehydroquinate <=> 3-Dehydroshikimate. 3-Dehydroquinate <=> 3-Dehydroshikimate + H2O (R03084, EC 4.2.1.10). Catalysed by 3-dehydroquinate dehydratase / shikimate dehydrogenase: SpiGrapes_0640.
4. 3-Dehydroshikimate <=> Shikimate. Shikimate + NADP+ <=> 3-Dehydroshikimate + NADPH + H+ (R02413, EC 1.1.1.25). Catalysed by 3-dehydroquinate dehydratase / shikimate dehydrogenase: SpiGrapes_0640.
5. Shikimate => Shikimate 3-phosphate. ATP + Shikimate <=> ADP + Shikimate 3-phosphate (R02412, EC 2.7.1.71). Catalysed by shikimate kinase: SpiGrapes_0636.
6. Shikimate 3-phosphate <=> 5-O-(1-Carboxyvinyl)-3-phosphoshikimate. Phosphoenolpyruvate + Shikimate 3-phosphate <=> Orthophosphate + 5-O-(1-Carboxyvinyl)-3-phosphoshikimate (R03460, EC 2.5.1.19). Catalysed by 3-phosphoshikimate 1-carboxyvinyltransferase: SpiGrapes_1897, SpiGrapes_2607.
7. 5-O-(1-Carboxyvinyl)-3-phosphoshikimate => Chorismate. 5-O-(1-Carboxyvinyl)-3-phosphoshikimate <=> Chorismate + Orthophosphate (R01714, EC 4.2.3.5). Catalysed by chorismate synthase: SpiGrapes_0637.

Tryptophan biosynthesis, chorismate => tryptophan (module M00023, complete in this genome)
1. Chorismate => Anthranilate. Chorismate + Ammonia <=> Anthranilate + Pyruvate + H2O (R00985, EC 4.1.3.27). Catalysed by anthranilate synthase component I: SpiGrapes_0885; anthranilate synthase component II: SpiGrapes_0886. Alternatively: Chorismate + L-Glutamine <=> Anthranilate + Pyruvate + L-Glutamate (R00986, EC 4.1.3.27). Catalysed by anthranilate synthase component I: SpiGrapes_0885; anthranilate synthase component II: SpiGrapes_0886.
2. Anthranilate <=> N-(5-Phospho-D-ribosyl)anthranilate. N-(5-Phospho-D-ribosyl)anthranilate + Diphosphate <=> Anthranilate + 5-Phospho-alpha-D-ribose 1-diphosphate (R01073, EC 2.4.2.18). Catalysed by anthranilate phosphoribosyltransferase: SpiGrapes_0887.
3. N-(5-Phospho-D-ribosyl)anthranilate <=> 1-(2-Carboxyphenylamino)-1-deoxy-D-ribulose 5-phosphate (R03509, EC 5.3.1.24). Catalysed by phosphoribosylanthranilate isomerase: SpiGrapes_0889.
4. 1-(2-Carboxyphenylamino)-1-deoxy-D-ribulose 5-phosphate <=> Indoleglycerol phosphate. 1-(2-Carboxyphenylamino)-1-deoxy-D-ribulose 5-phosphate <=> Indoleglycerol phosphate + CO2 + H2O (R03508, EC 4.1.1.48). Catalysed by indole-3-glycerol phosphate synthase: SpiGrapes_0888.
5. Indoleglycerol phosphate <=> L-Tryptophan. L-Serine + Indoleglycerol phosphate <=> L-Tryptophan + D-Glyceraldehyde 3-phosphate + H2O (R02722, EC 4.2.1.20). Catalysed by tryptophan synthase alpha chain: SpiGrapes_0884, SpiGrapes_3204; tryptophan synthase beta chain: SpiGrapes_0883, SpiGrapes_2622.

Further reactions
* Chorismate <=> Prephenate (R01715, EC 5.4.99.5). Catalysed by chorismate mutase: SpiGrapes_0450.
* Phenylpyruvate <=> L-Phenylalanine. L-Phenylalanine + 2-Oxoglutarate <=> Phenylpyruvate + L-Glutamate (R00694, EC 2.6.1.1, 2.6.1.9). Catalysed by aspartate aminotransferase: SpiGrapes_2923; histidinol-phosphate aminotransferase: SpiGrapes_1302.
* 3-(4-Hydroxyphenyl)pyruvate <=> L-Tyrosine. L-Tyrosine + 2-Oxoglutarate <=> 3-(4-Hydroxyphenyl)pyruvate + L-Glutamate (R00734, EC 2.6.1.1, 2.6.1.9). Catalysed by aspartate aminotransferase: SpiGrapes_2923; histidinol-phosphate aminotransferase: SpiGrapes_1302.
* Indoleglycerol phosphate <=> Indole. Indoleglycerol phosphate <=> Indole + D-Glyceraldehyde 3-phosphate (R02340, EC 4.2.1.20). Catalysed by tryptophan synthase alpha chain: SpiGrapes_0884, SpiGrapes_3204; tryptophan synthase beta chain: SpiGrapes_0883, SpiGrapes_2622.
* Indole => L-Tryptophan. L-Serine + Indole <=> L-Tryptophan + H2O (R00674, EC 4.2.1.20). Catalysed by tryptophan synthase alpha chain: SpiGrapes_0884, SpiGrapes_3204; tryptophan synthase beta chain: SpiGrapes_0883, SpiGrapes_2622.

Modules complete in this genome
* Shikimate pathway, phosphoenolpyruvate + erythrose-4P => chorismate (M00022)
* Tryptophan biosynthesis, chorismate => tryptophan (M00023)
